Organism: Cylicostephanus goldi. Proteins placed by automatic annotation (unreviewed entries).

Other members. Genes: CGOC_LOCUS1873 (A0A3P6QXE2)

Pathway: GMP biosynthesis (purine metabolism) in Cylicostephanus goldi.
